IMP biosynthesis via de novo pathway in Vibrio mytili

Class: Purine metabolism. Proteins placed by automatic annotation (unreviewed entries).

Sub-pathway: IMP from 5-formamido-1-(5-phospho-D-ribosyl)imidazole-4-carboxamide
Step 1 of 1: IMP cyclohydrolase (EC 3.5.4.10); phosphoribosylaminoimidazolecarboxamide formyltransferase (EC 2.1.2.3). Genes: purH (SU60_11935, A0A0C3I6Q1)
  IMP + H2O = 5-formamido-1-(5-phospho-D-ribosyl)imidazole-4-carboxamide [RHEA:18445]
  (6R)-10-formyltetrahydrofolate + 5-amino-1-(5-phospho-beta-D-ribosyl)imidazole-4-carboxamide = 5-formamido-1-(5-phospho-D-ribosyl)imidazole-4-carboxamide + (6S)-5,6,7,8-tetrahydrofolate [RHEA:22192]

Sub-pathway: N(1)-(5-phospho-D-ribosyl)glycinamide from 5-phospho-alpha-D-ribose 1-diphosphate
Step 1 of 2: amidophosphoribosyltransferase (EC 2.4.2.14). Genes: purF (SU60_07210, A0A0C3HTR9)
  5-phospho-beta-D-ribosylamine + L-glutamate + diphosphate = 5-phospho-alpha-D-ribose 1-diphosphate + L-glutamine + H2O [RHEA:14905]
Step 2 of 2: phosphoribosylamine--glycine ligase (EC 6.3.4.13). Genes: purD (SU60_11940, A0A0C3I6N9)
  5-phospho-beta-D-ribosylamine + glycine + ATP = N(1)-(5-phospho-beta-D-ribosyl)glycinamide + ADP + phosphate + H(+) [RHEA:17453]

Sub-pathway: N(2)-formyl-N(1)-(5-phospho-D-ribosyl)glycinamide from N(1)-(5-phospho-D-ribosyl)glycinamide (formate route)
Step 1 of 1: phosphoribosylglycinamide formyltransferase 2 (EC 6.3.1.21). Genes: purT (SU60_20165, A0A0C3DDC6)
  N(1)-(5-phospho-beta-D-ribosyl)glycinamide + formate + ATP = N(2)-formyl-N(1)-(5-phospho-beta-D-ribosyl)glycinamide + ADP + phosphate + H(+) [RHEA:24829]

Sub-pathway: 5-amino-1-(5-phospho-D-ribosyl)imidazole from N(2)-formyl-N(1)-(5-phospho-D-ribosyl)glycinamide
Step 1 of 2: phosphoribosylformylglycinamidine synthase (EC 6.3.5.3). Genes: purL (SU60_09715, A0A0C3DI05)
  N(2)-formyl-N(1)-(5-phospho-beta-D-ribosyl)glycinamide + L-glutamine + ATP + H2O = 2-formamido-N(1)-(5-O-phospho-beta-D-ribosyl)acetamidine + L-glutamate + ADP + phosphate + H(+) [RHEA:17129]
Step 2 of 2: phosphoribosylformylglycinamidine cyclo-ligase (EC 6.3.3.1). Genes: purM (SU60_13965, A0A0C3E7M6)
  2-formamido-N(1)-(5-O-phospho-beta-D-ribosyl)acetamidine + ATP = 5-amino-1-(5-phospho-beta-D-ribosyl)imidazole + ADP + phosphate + H(+) [RHEA:23032]

Sub-pathway: 5-amino-1-(5-phospho-D-ribosyl)imidazole-4-carboxylate from 5-amino-1-(5-phospho-D-ribosyl)imidazole (N5-CAIR route)
Step 2 of 2: 5-(carboxyamino)imidazole ribonucleotide mutase (EC 5.4.99.18). Genes: purE (SU60_20555, A0A0C3E4G3)
  5-carboxyamino-1-(5-phospho-D-ribosyl)imidazole + H(+) = 5-amino-1-(5-phospho-D-ribosyl)imidazole-4-carboxylate [RHEA:13193]

Sub-pathway: 5-amino-1-(5-phospho-D-ribosyl)imidazole-4-carboxamide from 5-amino-1-(5-phospho-D-ribosyl)imidazole-4-carboxylate
Step 1 of 2: phosphoribosylaminoimidazolesuccinocarboxamide synthase (EC 6.3.2.6). Genes: purC (SU60_10770, A0A0C3HRY4)
  5-amino-1-(5-phospho-D-ribosyl)imidazole-4-carboxylate + L-aspartate + ATP = (2S)-2-[5-amino-1-(5-phospho-beta-D-ribosyl)imidazole-4-carboxamido]succinate + ADP + phosphate + 2 H(+) [RHEA:22628]
Step 2 of 2: adenylosuccinate lyase (EC 4.3.2.2). Genes: SU60_17185 (A0A0C3I6A5)
  (2S)-2-[5-amino-1-(5-phospho-beta-D-ribosyl)imidazole-4-carboxamido]succinate = 5-amino-1-(5-phospho-beta-D-ribosyl)imidazole-4-carboxamide + fumarate [RHEA:23920]
  N(6)-(1,2-dicarboxyethyl)-AMP = fumarate + AMP [RHEA:16853]

Sub-pathway: formate from 10-formyl-5,6,7,8-tetrahydrofolate
Step 1 of 1: formyltetrahydrofolate deformylase (EC 3.5.1.10). Genes: purU (SU60_02955, A0A0C3HVJ4), purU (SU60_04735, A0A0C3IA08)
  (6R)-10-formyltetrahydrofolate + H2O = (6S)-5,6,7,8-tetrahydrofolate + formate + H(+) [RHEA:19833]
